superpathway of purine deoxyribonucleosides degradation

Organism: Shewanella oneidensis MR-1
Source: SONE211586Cyc 22.5 (computationally predicted pathway/genome database)

Identifier: PWY0-1297
Pathway class: Nucleoside and Nucleotide Degradation
Sub-pathways: 2'-deoxy-α-D-ribose 1-phosphate degradation; purine deoxyribonucleosides degradation I
Linked pathways: D-glyceraldehyde 3-phosphate -> glycolysis I (from glucose 6-phosphate)
Evidence: computational

Steps:
[purine deoxyribonucleosides degradation I]
1. H+ + H2O + 2'-deoxyadenosine => ammonium + 2'-deoxyinosine (EC 3.5.4.4; ADDALT-RXN)
   enzyme: adenosine deaminase Add, encoded by add (SO_4731); located in cytosol
2. 2'-deoxyinosine + phosphate <=> hypoxanthine + 2-deoxy-α-D-ribose 1-phosphate (EC 2.4.2.1; DEOXYINOPHOSPHOR-RXN)
   enzyme: purine nucleoside phosphorylase DeoD, encoded by deoD (SO_0092), deoD (SO_2719), deoD (SO_1221); located in cytosol
   enzyme: N-ribosylnicotinamide phosphorylase NadP, encoded by nadP (SO_4297); located in cytosol
3. 2'-deoxyguanosine + phosphate <=> guanine + 2-deoxy-α-D-ribose 1-phosphate (EC 2.4.2.1; DEOXYGUANPHOSPHOR-RXN)
   enzyme: purine nucleoside phosphorylase DeoD, encoded by deoD (SO_0092), deoD (SO_2719), deoD (SO_1221); located in cytosol
   enzyme: N-ribosylnicotinamide phosphorylase NadP, encoded by nadP (SO_4297); located in cytosol
4. 2'-deoxyadenosine + phosphate => adenine + 2-deoxy-α-D-ribose 1-phosphate (EC 2.4.2.1; DEOXYADENPHOSPHOR-RXN)
   enzyme: purine nucleoside phosphorylase DeoD, encoded by deoD (SO_0092), deoD (SO_2719), deoD (SO_1221); located in cytosol
   enzyme: N-ribosylnicotinamide phosphorylase NadP, encoded by nadP (SO_4297); located in cytosol
   follows step 2
[2'-deoxy-α-D-ribose 1-phosphate degradation]
5. 2-deoxy-α-D-ribose 1-phosphate => 2-deoxy-D-ribose 5-phosphate (EC 5.4.2.7; D-PPENTOMUT-RXN)
   enzyme: phosphopentomutase DeoB, encoded by deoB (SO_1219); located in cytosol
6. 2-deoxy-D-ribose 5-phosphate => acetaldehyde + D-glyceraldehyde 3-phosphate (EC 4.1.2.4; DEOXYRIBOSE-P-ALD-RXN)
   enzyme: 2-deoxyribose-5-phosphate aldolase, encoded by deoC (SO_1217); located in cytosol
7. acetaldehyde + coenzyme A + NAD+ <=> acetyl-CoA + NADH + H+ (EC 1.2.1.10; ACETALD-DEHYDROG-RXN)
   enzyme: aldehyde-alcohol dehydrogenase AdhE, encoded by adhE (SO_2136)

Genes (6): add, deoD, nadP, deoB, deoC, adhE
